Organism: Macrococcus hajekii. Proteins placed by automatic annotation (unreviewed entries).

Sub-pathway: (S)-dihydroorotate from bicarbonate
Step 1 of 3: carbamoyl-phosphate synthase (glutamine-hydrolyzing) (EC 6.3.5.5); glutaminase (EC 3.5.1.2). Genes: carA (ERX37_04035, A0A4R6BN40)
  hydrogencarbonate + L-glutamine + 2 ATP + H2O = carbamoyl phosphate + L-glutamate + 2 ADP + phosphate + 2 H(+) [RHEA:18633]
  L-glutamine + H2O = L-glutamate + NH4(+) [RHEA:15889]
Step 1 of 3: carbamoyl-phosphate synthase (glutamine-hydrolyzing) (EC 6.3.5.5); carbamoyl-phosphate synthase (ammonia) (EC 6.3.4.16). Genes: carB (ERX37_04030, A0A4R6BNI0)
  hydrogencarbonate + L-glutamine + 2 ATP + H2O = carbamoyl phosphate + L-glutamate + 2 ADP + phosphate + 2 H(+) [RHEA:18633]
  hydrogencarbonate + NH4(+) + 2 ATP = carbamoyl phosphate + 2 ADP + phosphate + 2 H(+) [RHEA:18029]
Step 2 of 3: aspartate carbamoyltransferase (EC 2.1.3.2). Genes: pyrB (ERX37_04045, A0A4V6PPQ2)
  carbamoyl phosphate + L-aspartate = N-carbamoyl-L-aspartate + phosphate + H(+) [RHEA:20013]
Step 3 of 3: dihydroorotase (EC 3.5.2.3). Genes: pyrC (ERX37_04040, A0A4R6BN33)
  (S)-dihydroorotate + H2O = N-carbamoyl-L-aspartate + H(+) [RHEA:24296]

Sub-pathway: orotate from (S)-dihydroorotate (NAD(+) route)
Step 1 of 1: dihydroorotate dehydrogenase (NAD(+)) (EC 1.3.1.14). Genes: pyrD (ERX37_04020, A0A4R6BN38)
  (S)-dihydroorotate + NAD(+) = orotate + NADH + H(+) [RHEA:13513]
  (S)-dihydroorotate + A = orotate + AH2 [RHEA:18073]

Sub-pathway: UMP from orotate
Step 1 of 2: orotate phosphoribosyltransferase (EC 2.4.2.10). Genes: pyrE (ERX37_04010, A0A4R6BNC0)
  orotidine 5'-phosphate + diphosphate = orotate + 5-phospho-alpha-D-ribose 1-diphosphate [RHEA:10380]
Step 2 of 2: orotidine-5'-phosphate decarboxylase (EC 4.1.1.23). Genes: pyrF (ERX37_04015, A0A4R6BN32)
  orotidine 5'-phosphate + H(+) = UMP + CO2 [RHEA:11596]

Not placed at a step:
Other members. Genes: pyrK (ERX37_04025, A0A4R6BN96)

Pathway: UMP biosynthesis via de novo pathway (pyrimidine metabolism) in Macrococcus hajekii.
